Organism: Mycobacterium seoulense. Proteins placed by automatic annotation (unreviewed entries).

Other members. Genes: prcA (MSEO_17850, A0A7I7NX80), prcB (MSEO_17860, A0A7I7NX86), pafA (MSEO_17840, A0A7I7NXT5), MSEO_17880 (A0A7I7NXW0), pup (MSEO_17870, A0A7I7P0D7)

Pathway: proteasomal Pup-dependent pathway (protein degradation) in Mycobacterium seoulense.
